# Peroxisome - Spiractinospora alimapuensis
KEGG pathway saiu04146
Organism: Spiractinospora alimapuensis (Prokaryotes > Bacteria > Actinomycetota > Spiractinospora)
Derived from the reference map by orthology, which does not show that the pathway is active here.
Class: Cellular Processes > Transport and catabolism

Peroxisomes are essential organelles that play a key role in redox signalling and lipid homeostasis. They contribute to many crucial metabolic processes such as fatty acid oxidation, biosynthesis of ether lipids and free radical detoxification. The biogenesis of peroxisomes starts with the early peroxins PEX3, PEX16 and PEX19 and proceeds via several steps. The import of membrane proteins into peroxisomes needs PEX19 for recognition, targeting and insertion via docking at PEX3. Matrix proteins in the cytosol are recognized by peroxisomal targeting signals (PTS) and transported to the docking complex at the peroxisomal membrane. Peroxisomes' deficiencies lead to severe and often fatal inherited peroxisomal disorders (PD). PDs are usually classified in two groups. The first group is disorders of peroxisome biogenesis which include Zellweger syndrome, and the second group is single peroxisomal enzyme deficiencies.

Genes
- J4H86_09675: CoA transferase [K01796; EC 5.1.99.4]
- J4H86_08340: acyl-CoA dehydrogenase family protein [K00232; EC 1.3.3.6]
- J4H86_05460: long-chain fatty acid--CoA ligase [K01897; EC 6.2.1.3]
- nudC (J4H86_10130): NAD(+) diphosphatase [K03426; EC 3.6.1.22]
- J4H86_23180: FAD-binding protein [K00803; EC 2.5.1.26]
- J4H86_03585: alanine--glyoxylate aminotransferase family protein [K00830; EC 2.6.1.44, 2.6.1.45, 2.6.1.51]
- J4H86_13540: aminotransferase class V-fold PLP-dependent enzyme [K00830; EC 2.6.1.44, 2.6.1.45, 2.6.1.51]
- J4H86_20190: NADP-dependent isocitrate dehydrogenase [K00031; EC 1.1.1.42]
- J4H86_15875: hydroxymethylglutaryl-CoA lyase [K01640; EC 4.1.3.4]
- J4H86_15505: catalase [K03781; EC 1.11.1.6]
- J4H86_20445: catalase [K03781; EC 1.11.1.6]
- J4H86_17005: superoxide dismutase family protein [K04565; EC 1.15.1.1]
- J4H86_05995: superoxide dismutase [K04564; EC 1.15.1.1]
- J4H86_16260: superoxide dismutase [K04564; EC 1.15.1.1]
